# Biosynthesis of siderophore group nonribosomal peptides - Shouchella clausii
KEGG pathway bcl01053
Organism: Shouchella clausii (Prokaryotes > Bacteria > Bacilli > Shouchella)
The steps and any description are KEGG's general ones. This genome's genes are matched to them by orthology.
Class: Metabolism > Metabolism of terpenoids and polyketides

[Reactions]
  Citrate + Spermidine => N-Citryl-spermidine. Spermidine + Citrate + ATP <=> N-Citryl-spermidine + AMP + Diphosphate (R12596, EC 6.3.2.-). Catalysed by spermidine-citrate ligase: ABC1947.
  N-Citryl-spermidine => N8,N'8-Citryl-bis(spermidine). N-Citryl-spermidine + Spermidine + ATP <=> N8,N'8-Citryl-bis(spermidine) + AMP + Diphosphate (R12598, EC 6.3.2.-). Catalysed by 3,4-dihydroxybenzoyl-citryl-spermidine/N-citryl-spermidine--spermidine ligase: ABC1948.
  N1-(3,4-Dihydroxybenzoyl)-N8-citryl spermidine => N1-(3,4-Dihydroxybenzoyl)-N8,N'8-citryl-bis(spermidine). N1-(3,4-Dihydroxybenzoyl)-N8-citryl spermidine + Spermidine + ATP <=> N1-(3,4-Dihydroxybenzoyl)-N8,N'8-citryl-bis(spermidine) + AMP + Diphosphate (R12599, EC 6.3.2.-). Catalysed by 3,4-dihydroxybenzoyl-citryl-spermidine/N-citryl-spermidine--spermidine ligase: ABC1948.

[Other genes on the map]
  ABC1952: conserved hypothetical protein [K15652; EC 4.2.1.118]
  ABC1949: AMP-(fatty)acid ligase [K24110; EC 6.2.1.62]
  ABC1951: conserved hypothetical protein [K24112; EC 2.-.-.-]

[Compounds on the reference map, across all species]
Citrate; 2,3-Dihydroxybenzoate; 3,4-Dihydroxybenzoate; Chorismate; Spermidine; Salicylate; Isochorismate; 3-Dehydroshikimate; (2S,3S)-2,3-Dihydro-2,3-dihydroxybenzoate; Enterochelin; Vibriobactin; Pyochelin; Yersiniabactin; Mycobactin S; Corynebactin; Myxochelin A; Myxochelin B; 3,4-Dihydroxybenzoyl-[aryl-carrier protein]; (3,4-Dihydroxybenzoyl)adenylate; N-Citryl-spermidine; N1-(3,4-Dihydroxybenzoyl)-N8-citryl spermidine; N8,N'8-Citryl-bis(spermidine); N1-(3,4-Dihydroxybenzoyl)-N8,N'8-citryl-bis(spermidine); Petrobactin

[Related pathways]
  Phenylalanine, tyrosine and tryptophan biosynthesis
